Antigen processing and presentation - Puma concolor (puma)
KEGG pathway pcoo04612
Organism: Puma concolor (puma) (Eukaryotes > Animals > Mammals > Carnivora)
Projected from a reference pathway through KEGG orthologs, so not all of it need apply to this organism.
Class: Organismal Systems > Immune system

## Interactions and regulation (reference wiring, genes placed by orthology)
  Key: -> activation, -| inhibition, => induced expression, =| repressed expression, --- binding, -+- dissociation, ..> indirect effect, -/- lost interaction, ... state change.
  IFNG -> PSME1/PSME2/PSME3
  TNF -> PSME1/PSME2/PSME3
  TAPBP --- 112853671 [MHC1] group (112853671 [MHC1], 112853699 [MHC1], 112853701 [MHC1], 112853765 [MHC1], 112853766 [MHC1], 112853799 [MHC1], 112861479 [MHC1]); TAP1/TAP2
  112853671 [MHC1] group ... 112853671 [MHC1] group
  112853671 [MHC1] group -> KLRD1 group (KLRD1, 112867229 [KLRC1], 112867257 [KLRC1], 112867875 [KLRC1], 112867876 [KLRC1], 112850918 [KIR3DL])
  CD8B --- 112853671 [MHC1] group
  LGMN -> CD74
  CD74 ... CD74
  CTSB group (CTSB, CTSS, 112868510 [CTSL], 112868585 [CTSL], 112868598 [CTSL], 112868613 [CTSL], 112868646 [CTSL], 112868647 [CTSL], 112868649 [CTSL], 112868651 [CTSL], 112868732 [CTSL], 112868737 [CTSL]) -> CD74
  112862042 [MHC2] group (112862042 [MHC2], 112862071 [MHC2], 112862094 [MHC2], 112862131 [MHC2], 112862364 [MHC2], 112862858 [MHC2], 112862859 [MHC2], 112862863 [MHC2]) -> CD74
  CD4 --- 112862042 [MHC2] group
  CIITA -> RFX5/RFXANK/RFXAP; CREB1; NFYA/NFYB/NFYC
  112862042 [MHC2] group ... 112862042 [MHC2] group

## Genes
  RFX5 (112848410): DNA-binding protein RFX5 [K08061]
  CREB1 (112848555): cyclic AMP-responsive element-binding protein 1 isoform X1 [K05870]
  NFYC (112848947): nuclear transcription factor Y subunit gamma [K08066]
  HSPA5 (112850502): endoplasmic reticulum chaperone BiP [K09490; EC 5.6.1.10]
  112850918: LOW QUALITY PROTEIN: leukocyte immunoglobulin-like receptor subfamily A member 6 [K07980]
  CALR (112852509): calreticulin [K08057]
  RFXANK (112852628): DNA-binding protein RFXANK [K08062]
  IFI30 (112852703): gamma-interferon-inducible lysosomal thiol reductase [K08059]
  CIITA (112853268): MHC class II transactivator [K08060; EC 2.7.11.1]
  TNF (112853630): tumor necrosis factor [K03156]
  112853671: HLA class I histocompatibility antigen, A-11 alpha chain-like [K06751]
  112853699: class I histocompatibility antigen, Gogo-B*0101 alpha chain-like isoform X1 [K06751]
  112853701: HLA class I histocompatibility antigen, Cw-6 alpha chain-like [K06751]
  112853765: BOLA class I histocompatibility antigen, alpha chain BL3-7-like [K06751]
  112853766: HLA class I histocompatibility antigen, Cw-6 alpha chain-like [K06751]
  112853784: heat shock 70 kDa protein 1-like [K03283]
  112853785: heat shock 70 kDa protein 1-like [K03283]
  112853799: LOW QUALITY PROTEIN: class I histocompatibility antigen, Gogo-OKO alpha chain [K06751]
  PSME3 (112853959): proteasome activator complex subunit 3 isoform X1 [K06698]
  PDIA3 (112854989): protein disulfide-isomerase A3 [K08056; EC 5.3.4.1]
  PSME1 (112855003): proteasome activator complex subunit 1 isoform X1 [K06696]
  B2M (112855325): beta-2-microglobulin [K08055]
  HSPA2 (112855340): heat shock-related 70 kDa protein 2 [K26598]
  LGMN (112855369): legumain [K01369; EC 3.4.22.34]
  HSP90AA1 (112855434): heat shock protein HSP 90-alpha isoform X1 [K04079]
  CTSB (112858176): cathepsin B [K01363; EC 3.4.22.1]
  CD74 (112860492): HLA class II histocompatibility antigen gamma chain [K06505]
  RFXAP (112860842): regulatory factor X-associated protein [K08063]
  HSPA4 (112861335): heat shock 70 kDa protein 4 isoform X1 [K09489]
  CANX (112861376): calnexin isoform X1 [K08054]
  112861479: H-2 class I histocompatibility antigen, Q10 alpha chain-like [K06751]
  112862042: HLA class II histocompatibility antigen, DO alpha chain [K06752]
  112862071: HLA class II histocompatibility antigen, DM beta chain [K06752]
  TAP2 (112862082): LOW QUALITY PROTEIN: antigen peptide transporter 2 [K05654; EC 7.4.2.14]
  112862094: HLA class II histocompatibility antigen, DM alpha chain [K06752]
  NFYA (112862103): nuclear transcription factor Y subunit alpha isoform X1 [K08064]
  112862131: HLA class II histocompatibility antigen, DP beta 1 chain [K06752]
  TAP1 (112862344): antigen peptide transporter 1 [K05653; EC 7.4.2.14]
  112862364: HLA class II histocompatibility antigen, DO beta chain-like [K06752]
  TAPBP (112862480): tapasin [K08058]
  HSP90AB1 (112862791): heat shock protein HSP 90-beta [K04079]
  112862858: LOW QUALITY PROTEIN: HLA class II histocompatibility antigen, DP alpha 1 chain-like [K06752]
  112862859: LOW QUALITY PROTEIN: HLA class II histocompatibility antigen, DRB1-10 beta chain-like [K06752]
  112862863: HLA class II histocompatibility antigen, DR alpha chain [K06752]
  NFYB (112863460): nuclear transcription factor Y subunit beta [K08065]
  IFNG (112863468): interferon gamma [K04687]
  CD8B (112864235): T-cell surface glycoprotein CD8 beta chain [K06459]
  HSPA8 (112865282): LOW QUALITY PROTEIN: heat shock cognate 71 kDa protein [K03283]
  112867229: NKG2-A\/NKG2-B type II integral membrane protein-like [K06541]
  112867257: NKG2-A\/NKG2-B type II integral membrane protein-like [K06541]
  TAPBPL (112867288): tapasin-related protein [K28445]
  KLRD1 (112867297): natural killer cells antigen CD94 [K06516]
  112867875: LOW QUALITY PROTEIN: NKG2-A\/NKG2-B type II integral membrane protein-like [K06541]
  112867876: NKG2-A\/NKG2-B type II integral membrane protein-like [K06541]
  CD4 (112867903): LOW QUALITY PROTEIN: T-cell surface glycoprotein CD4 [K06454]
  112868510: cathepsin L1-like isoform X1 [K01365; EC 3.4.22.15]
  112868585: LOW QUALITY PROTEIN: cathepsin L1-like [K01365; EC 3.4.22.15]
  112868598: cathepsin L1 isoform X1 [K01365; EC 3.4.22.15]
  112868613: cathepsin L1-like isoform X1 [K01365; EC 3.4.22.15]
  112868646: LOW QUALITY PROTEIN: cathepsin L1-like [K01365; EC 3.4.22.15]
  112868647: cathepsin L1-like [K01365; EC 3.4.22.15]
  112868649: cathepsin L1-like [K01365; EC 3.4.22.15]
  112868651: cathepsin L1-like [K01365; EC 3.4.22.15]
  112868732: cathepsin L1-like isoform X1 [K01365; EC 3.4.22.15]
  112868737: cathepsin L1-like isoform X1 [K01365; EC 3.4.22.15]
  CTSS (112872170): cathepsin S [K01368; EC 3.4.22.27]
  PSME2 (112872178): LOW QUALITY PROTEIN: proteasome activator complex subunit 2 [K06697]

## Related pathways
  Proteasome; Natural killer cell mediated cytotoxicity; T cell receptor signaling pathway
